Carbon fixation in photosynthetic organisms - Herbaspirillum rubrisubalbicans
KEGG pathway hrb00710
Organism: Herbaspirillum rubrisubalbicans (Prokaryotes > Bacteria > Betaproteobacteria > Herbaspirillum)
The steps and any description are KEGG's general ones. This genome's genes are matched to them by orthology.
Class: Metabolism > Energy metabolism

[CAM (Crassulacean acid metabolism), dark (module M00168, complete in this genome)]
1) Phosphoenolpyruvate + CO2 => Oxaloacetate. Orthophosphate + Oxaloacetate <=> H2O + Phosphoenolpyruvate + CO2 (R00345, EC 4.1.1.31). Catalysed by phosphoenolpyruvate carboxylase: ppc (Hrubri_2948).
2) Oxaloacetate => (S)-Malate. (S)-Malate + NAD+ <=> Oxaloacetate + NADH + H+ (R00342, EC 1.1.1.37). Catalysed by malate dehydrogenase: mdh (Hrubri_3001).

[Reductive pentose phosphate cycle (Calvin cycle) (module M00165, partly present)]
1) CO2 + D-Ribulose 1,5-bisphosphate => 3-Phospho-D-glycerate. Reaction R00024. No gene is listed for this step.
2) 3-Phospho-D-glycerate => 3-Phospho-D-glyceroyl phosphate. ATP + 3-Phospho-D-glycerate <=> ADP + 3-Phospho-D-glyceroyl phosphate (R01512, EC 2.7.2.3). Catalysed by phosphoglycerate kinase: pgk (Hrubri_0636).
3) 3-Phospho-D-glyceroyl phosphate => D-Glyceraldehyde 3-phosphate. D-Glyceraldehyde 3-phosphate + Orthophosphate + NAD+ <=> 3-Phospho-D-glyceroyl phosphate + NADH + H+ (R01061, EC 1.2.1.12). Catalysed by glyceraldehyde 3-phosphate dehydrogenase (phosphorylating): gapA (Hrubri_1241).
4) D-Glyceraldehyde 3-phosphate <=> Glycerone phosphate (R01015, EC 5.3.1.1). Catalysed by triosephosphate isomerase (TIM): tpiA (Hrubri_1636).
5) D-Glyceraldehyde 3-phosphate + Glycerone phosphate => D-Fructose 1,6-bisphosphate. D-Fructose 1,6-bisphosphate <=> Glycerone phosphate + D-Glyceraldehyde 3-phosphate (R01068, EC 4.1.2.13). Catalysed by fructose-bisphosphate aldolase, class II: fbaA (Hrubri_0638).
6) D-Fructose 1,6-bisphosphate => D-Fructose 6-phosphate. D-Fructose 1,6-bisphosphate + H2O <=> D-Fructose 6-phosphate + Orthophosphate (R00762, EC 3.1.3.11). Catalysed by fructose-1,6-bisphosphatase I: fbp (Hrubri_3515).
7) D-Fructose 6-phosphate + D-Glyceraldehyde 3-phosphate <=> D-Erythrose 4-phosphate + D-Xylulose 5-phosphate (R01067, EC 2.2.1.1). Catalysed by transketolase: tktA (Hrubri_1239), tktB (Hrubri_4313), tktA2 (Hrubri_4314).
8) D-Erythrose 4-phosphate + Glycerone phosphate => Sedoheptulose 1,7-bisphosphate. Sedoheptulose 1,7-bisphosphate <=> Glycerone phosphate + D-Erythrose 4-phosphate (R01829, EC 4.1.2.13). Catalysed by fructose-bisphosphate aldolase, class II: fbaA.
9) From the product of step 7: D-Erythrose 4-phosphate + D-Fructose 6-phosphate => Sedoheptulose 7-phosphate + D-Glyceraldehyde 3-phosphate. Sedoheptulose 7-phosphate + D-Glyceraldehyde 3-phosphate <=> D-Erythrose 4-phosphate + D-Fructose 6-phosphate (R08575, EC 2.2.1.2). Catalysed by transaldolase: talB (Hrubri_0906).
10) From the product of step 8: Sedoheptulose 1,7-bisphosphate => Sedoheptulose 7-phosphate. Reaction R01845. No gene is listed for this step.
11) Sedoheptulose 7-phosphate + D-Glyceraldehyde 3-phosphate <=> D-Ribose 5-phosphate + D-Xylulose 5-phosphate (R01641, EC 2.2.1.1). Catalysed by transketolase: tktA, tktB, tktA2.
12) D-Ribose 5-phosphate <=> D-Ribulose 5-phosphate (R01056, EC 5.3.1.6). Catalysed by ribose 5-phosphate isomerase A: rpiA (Hrubri_2545), rpiA (Hrubri_3482); ribose 5-phosphate isomerase B: Hrubri_0904.
13) From the product of step 11: D-Xylulose 5-phosphate => D-Ribulose 5-phosphate. D-Ribulose 5-phosphate <=> D-Xylulose 5-phosphate (R01529, EC 5.1.3.1). Catalysed by ribulose-phosphate 3-epimerase: rpe (Hrubri_3856).
14) D-Ribulose 5-phosphate => D-Ribulose 1,5-bisphosphate. Reaction R01523. No gene is listed for this step.

[Further reactions]
- (S)-Malate <=> Pyruvate + CO2. (S)-Malate + NADP+ <=> Pyruvate + CO2 + NADPH + H+ (R00216, EC 1.1.1.40). Catalysed by malate dehydrogenase (oxaloacetate-decarboxylating)(NADP+): maeB (Hrubri_0950), maeB (Hrubri_3382).

[Modules complete in this genome]
- CAM (Crassulacean acid metabolism), dark (M00168)
